DTTP biosynthesis in Amycolatopsis suaedae

Class: Pyrimidine metabolism. Proteins placed by automatic annotation (unreviewed entries).

Member: thymidylate synthase (FAD) (EC 2.1.1.148). Genes: thyX (EWH70_32245, A0A4Q7J1I1)
  dUMP + (6R)-5,10-methylene-5,6,7,8-tetrahydrofolate + NADPH + H(+) = dTMP + (6S)-5,6,7,8-tetrahydrofolate + NADP(+) [RHEA:29043]
